Glutathione metabolism in Nocardia fluminea

Class: Sulfur metabolism. Proteins placed by automatic annotation (unreviewed entries).

Member: glutathione gamma-glutamate hydrolase (EC 3.4.19.13); gamma-glutamyltransferase (EC 2.3.2.2). Genes: ATK86_5839 (A0A2N3VID7)
  an S-substituted glutathione + H2O = an S-substituted L-cysteinylglycine + L-glutamate [RHEA:59468]
  glutathione + H2O = L-cysteinylglycine + L-glutamate [RHEA:28807]
  an N-terminal (5-L-glutamyl)-[peptide] + an alpha-amino acid = 5-L-glutamyl amino acid + an N-terminal L-alpha-aminoacyl-[peptide] [RHEA:23904]
